A KEGG organism pathway
Organism: Papilio machaon (common yellow swallowtail) (Eukaryotes > Animals > Insects > Lepidoptera)
Derived from the reference map by orthology, which does not show that the pathway is active here.

Interactions and regulation (reference wiring, genes placed by orthology)
* raptor binds mTor/TOR1.
* mTor/TOR1 binds Lst8.
* The complex of raptor + mTor/TOR1 + Lst8 inhibits the complex of Atg1 + 106717124 [ATG13]/106721720 [ATG13] + Atg101 by phosphorylation.
* The complex of raptor + mTor/TOR1 + Lst8 activates Tap42.
* Tap42 activates mts.
* mts inhibits the complex of Atg1 + 106717124 [ATG13]/106721720 [ATG13] + Atg101 by dephosphorylation.
* Atg1 activates 106717124 [ATG13]/106721720 [ATG13].
* 106717124 [ATG13]/106721720 [ATG13] binds Atg101.
* Pi3K59F activates 1-Phosphatidyl-D-myo-inositol by phosphorylation.
* Atg10 activates Atg12.
* Atg5 binds Atg12.
* Atg16 binds the complex of Atg12 + Atg5.
* The complex of Atg16 + Atg12 + Atg5 indirectly activates Atg8.
* The complex of Atg16 + Atg12 + Atg5 activates Atg3/106707434 [ATG3].
* Atg3/106707434 [ATG3] activates Atg8.
* Atg4a/Atg4b activates Atg8.
* Atg4a/Atg4b inhibits the complex of Atg8 + Phosphatidylethanolamine.
* Atg7 activates Atg12 and Atg8.

Genes
* raptor (106721370): regulatory-associated protein of mTOR [K07204]
* mTor (106721009): serine/threonine-protein kinase mTOR [K07203; EC 2.7.11.1]
* TOR1 (106721012): target of rapamycin-like [K07203; EC 2.7.11.1]
* Lst8 (106717836): target of rapamycin complex subunit lst8 [K08266]
* Atg1 (106717803): LOW QUALITY PROTEIN: serine/threonine-protein kinase unc-51 [K08269; EC 2.7.11.1]
* 106717124: autophagy-related protein 13 homolog [K08331]
* 106721720: autophagy-related protein 13 homolog [K08331]
* Atg101 (106717914): autophagy-related protein 101 [K19730]
* Tap42 (106710473): LOW QUALITY PROTEIN: immunoglobulin-binding protein 1b [K17606]
* mts (106710258): serine/threonine-protein phosphatase 2A catalytic subunit beta isoform [K04382; EC 3.1.3.16]
* Atg9 (106717092): autophagy-related protein 9A [K17907]
* 106721483: autophagy-related protein 2 homolog [K17906]
* 106713720: WD repeat domain phosphoinositide-interacting protein 2 [K17908]
* Atg6 (106708496): beclin-1-like protein [K08334]
* Pi3K59F (106714642): phosphatidylinositol 3-kinase catalytic subunit type 3 [K00914; EC 2.7.1.137]
* Vps15 (106714673): phosphoinositide 3-kinase regulatory subunit 4 [K08333; EC 2.7.11.1]
* Atg12 (106713781): autophagy protein 12-like [K08336]
* Atg5 (106719613): autophagy protein 5 [K08339]
* Atg16 (106718699): autophagy-related protein 16-1 isoform X1 [K17890]
* Atg7 (106716350): ubiquitin-like modifier-activating enzyme ATG7 [K08337]
* Atg10 (106715960): ubiquitin-like-conjugating enzyme ATG10 [K17888]
* 106707434: ubiquitin-like-conjugating enzyme ATG3 [K08343]
* Atg3 (106719269): ubiquitin-like-conjugating enzyme ATG3 [K08343]
* Atg8 (106719220): gamma-aminobutyric acid receptor-associated protein [K08341]
* Atg4a (106714236): cysteine protease ATG4B [K08342; EC 3.4.22.-]
* Atg4b (106721501): cysteine protease ATG4D [K08342; EC 3.4.22.-]

Name of this pathway: Autophagy - other - Papilio machaon (common yellow swallowtail)
KEGG pathway pmac04136
Class: Cellular Processes > Transport and catabolism
